MapMan bin: RNA processing > ribonuclease activities
Species: Physcomitrium patens
Database: MapMan bin assignment (PLAZA 5.0)
Identifier: 16.6
Parent bin: RNA processing
Child terms with annotated genes: RNA processing > ribonuclease activities > endoribonuclease (RNase Z) (5); RNA processing > ribonuclease activities > protein-only ribonuclease (RNase P) (3); RNA processing > ribonuclease activities > RNA-dependent RNase P complex (10)

RNA processing > ribonuclease activities > endoribonuclease (RNase Z) (5):
- LOC112291594 (tRNase Z TRZ3, mitochondrial)
- LOC112295587 (uncharacterized LOC112295587)
- LOC112295729 (tRNase Z TRZ1)
- Pp3c18_4740
- Pp3c18_4746

RNA processing > ribonuclease activities > protein-only ribonuclease (RNase P) (3):
LOC112278672, LOC112285149, LOC112287980

RNA processing > ribonuclease activities > RNA-dependent RNase P complex (10):
LOC112273372 LOC112273641 LOC112274812 LOC112274865 LOC112275457 LOC112276155 LOC112276934 LOC112278784 LOC112291075 Pp3c19_14730
